A KEGG organism pathway
Organism: Enterococcus lactis (Prokaryotes > Bacteria > Bacilli > Enterococcus)
The steps and any description are KEGG's general ones. This genome's genes are matched to them by orthology.

[Reaction sequence 1]
(1) Acetyl-CoA <=> Acetyl phosphate. Acetyl-CoA + Orthophosphate <=> CoA + Acetyl phosphate (R00230, EC 2.3.1.8). Catalysed by phosphate acetyltransferase: pta (I4Q40_03400).
(2) Acetyl phosphate <=> Acetate. ATP + Acetate <=> ADP + Acetyl phosphate (R00315, EC 2.7.2.1). Catalysed by acetate kinase: I4Q40_11670.

The pathway described above: Taurine and hypotaurine metabolism - Enterococcus lactis
KEGG pathway elac00430
Class: Metabolism > Metabolism of other amino acids

[Modules complete in this genome]
Phosphate acetyltransferase-acetate kinase pathway, acetyl-CoA => acetate (M00579)
